# Pyrimidine metabolism - Halobacillus shinanisalinarum
KEGG pathway hshi00240
Organism: Halobacillus shinanisalinarum (Prokaryotes > Bacteria > Bacilli > Halobacillus)
The steps and any description are KEGG's general ones. This genome's genes are matched to them by orthology.
Class: Metabolism > Nucleotide metabolism

[Pyrimidine ribonucleotide biosynthesis, UMP => UDP/UTP,CDP/CTP (module M00052, complete in this genome)]
Step 1: UMP <=> UDP. ATP + UMP <=> ADP + UDP (R00158, EC 2.7.4.22). Catalysed by uridylate kinase: pyrH (MUO14_23180).
Step 2: UDP <=> UTP. ATP + UDP <=> ADP + UTP (R00156, EC 2.7.4.6). Catalysed by nucleoside-diphosphate kinase: ndk (MUO14_00805).
Step 3: UTP => CTP. ATP + UTP + Ammonia <=> ADP + Orthophosphate + CTP (R00571, EC 6.3.4.2). Catalysed by CTP synthase: MUO14_08655. Alternatively: ATP + UTP + L-Glutamine + H2O <=> ADP + Orthophosphate + CTP + L-Glutamate (R00573, EC 6.3.4.2). Catalysed by CTP synthase: MUO14_08655.
Step 4: CTP <=> CDP. ATP + CDP <=> ADP + CTP (R00570, EC 2.7.4.6). Catalysed by nucleoside-diphosphate kinase: ndk.

[Deoxyribonucleotide biosynthesis, ADP/GDP/CDP/UDP => dATP/dGTP/dCTP/dUTP (module M00053, complete in this genome)]
Step 1: ADP => dADP. dADP + Thioredoxin disulfide + H2O <=> Thioredoxin + ADP (R02017, EC 1.17.4.1). Catalysed by ribonucleoside-diphosphate reductase alpha chain: MUO14_14310; ribonucleoside-diphosphate reductase beta chain: MUO14_06590, MUO14_14305.
Step 2: dADP => dATP. ATP + dADP <=> ADP + dATP (R01137, EC 2.7.4.6). Catalysed by nucleoside-diphosphate kinase: ndk.
Step 3: New starting compound: GDP => dGDP. dGDP + Thioredoxin disulfide + H2O <=> GDP + Thioredoxin (R02019, EC 1.17.4.1). Catalysed by ribonucleoside-diphosphate reductase alpha chain: MUO14_14310; ribonucleoside-diphosphate reductase beta chain: MUO14_06590, MUO14_14305.
Step 4: dGDP => dGTP. ATP + dGDP <=> ADP + dGTP (R01857, EC 2.7.4.6). Catalysed by nucleoside-diphosphate kinase: ndk.
Step 5: New starting compound: CDP => dCDP. dCDP + Thioredoxin disulfide + H2O <=> Thioredoxin + CDP (R02024, EC 1.17.4.1). Catalysed by ribonucleoside-diphosphate reductase alpha chain: MUO14_14310; ribonucleoside-diphosphate reductase beta chain: MUO14_06590, MUO14_14305.
Step 6: dCDP <=> dCTP. ATP + dCDP <=> ADP + dCTP (R02326, EC 2.7.4.6). Catalysed by nucleoside-diphosphate kinase: ndk.
Step 7: New starting compound: UDP => dUDP. dUDP + Thioredoxin disulfide + H2O <=> Thioredoxin + UDP (R02018, EC 1.17.4.1). Catalysed by ribonucleoside-diphosphate reductase alpha chain: MUO14_14310; ribonucleoside-diphosphate reductase beta chain: MUO14_06590, MUO14_14305.
Step 8: dUDP <=> dUTP. ATP + dUDP <=> ADP + dUTP (R02331, EC 2.7.4.6). Catalysed by nucleoside-diphosphate kinase: ndk.

[De novo pyrimidine biosynthesis, glutamine (+ PRPP) => UMP (module M00051, partly present)]
Step 1: L-Glutamine => Carbamoyl phosphate. 2 ATP + L-Glutamine + HCO3- + H2O <=> 2 ADP + Orthophosphate + L-Glutamate + Carbamoyl phosphate (R00575, EC 6.3.5.5). Catalysed by carbamoyl-phosphate synthase large subunit: MUO14_10505; carbamoyl-phosphate synthase small subunit: MUO14_10510, MUO14_22395.
Step 2: Carbamoyl phosphate => N-Carbamoyl-L-aspartate. Carbamoyl phosphate + L-Aspartate <=> Orthophosphate + N-Carbamoyl-L-aspartate (R01397, EC 2.1.3.2). Catalysed by aspartate carbamoyltransferase catalytic subunit: MUO14_22385.
Step 3: N-Carbamoyl-L-aspartate <=> (S)-Dihydroorotate. (S)-Dihydroorotate + H2O <=> N-Carbamoyl-L-aspartate (R01993, EC 3.5.2.3). Catalysed by dihydroorotase: MUO14_07075, MUO14_22390.
Step 4: (S)-Dihydroorotate <=> Orotate. (S)-Dihydroorotate + NAD+ <=> Orotate + H+ + NADH (R01869, EC 1.3.1.14). Catalysed by dihydroorotate dehydrogenase electron transfer subunit: MUO14_22405; dihydroorotate dehydrogenase (NAD+) catalytic subunit: MUO14_22410.
Step 5: Orotate + 5-Phospho-alpha-D-ribose 1-diphosphate <=> Orotidine 5'-phosphate. Orotidine 5'-phosphate + Diphosphate <=> Orotate + 5-Phospho-alpha-D-ribose 1-diphosphate (R01870, EC 2.4.2.10). Catalysed by orotate phosphoribosyltransferase: pyrE (MUO14_22420).
Step 6: Orotidine 5'-phosphate => UMP. Orotidine 5'-phosphate <=> UMP + CO2 (R00965, EC 4.1.1.23). Catalysed by orotidine-5'-phosphate decarboxylase: pyrF (MUO14_22415).

[Pyrimidine deoxyribonucleotide biosynthesis, UDP => dTTP (module M00938, partly present)]
Step 1: UDP => dUDP. Reaction R02018 (MUO14_14310, MUO14_06590, MUO14_14305), as in step 7 of module M00053.
Step 2: dUDP <=> dUTP. Reaction R02331 (ndk), as in step 8 of module M00053.
Step 3: dUTP => dUMP. Reaction R02100. No gene is listed for this step.
Step 4: dUMP => dTMP. dUMP + 5,10-Methylenetetrahydrofolate <=> Dihydrofolate + dTMP (R02101, EC 2.1.1.45). Catalysed by thymidylate synthase: MUO14_00505.
Step 5: dTMP => dTDP. ATP + dTMP <=> ADP + dTDP (R02094, EC 2.7.4.9). Catalysed by dTMP kinase: tmk (MUO14_12020).
Step 6: dTDP <=> dTTP. ATP + dTDP <=> ADP + dTTP (R02093, EC 2.7.4.6). Catalysed by nucleoside-diphosphate kinase: ndk.

[Further reactions]
3-Ureidopropionate => beta-Alanine. 3-Ureidopropionate + H2O <=> beta-Alanine + CO2 + Ammonia (R00905, EC 3.5.1.6). Catalysed by beta-ureidopropionase / N-carbamoyl-L-amino-acid hydrolase: MUO14_09640.
(R)-3-Ureidoisobutyrate => (R)-3-Amino-2-methylpropanoate. (R)-3-Ureidoisobutyrate + H2O <=> (R)-3-Amino-2-methylpropanoate + CO2 + Ammonia (R04666, EC 3.5.1.6). Catalysed by beta-ureidopropionase / N-carbamoyl-L-amino-acid hydrolase: MUO14_09640.
Uracil => UMP. UMP + Diphosphate <=> Uracil + 5-Phospho-alpha-D-ribose 1-diphosphate (R00966, EC 2.4.2.9). Catalysed by uracil phosphoribosyltransferase: upp (MUO14_08550); pyrimidine operon attenuation protein / uracil phosphoribosyltransferase: pyrR (MUO14_22375).
UMP => Uridine. UMP + H2O <=> Uridine + Orthophosphate (R00963, EC 3.1.3.5). Catalysed by 5'-nucleotidase: MUO14_07305.
Uridine => UMP. ATP + Uridine <=> ADP + UMP (R00964, EC 2.7.1.48). Catalysed by uridine kinase: udk (MUO14_02160).
Uracil <=> Pseudouridine 5'-phosphate. Uracil + D-Ribose 5-phosphate <=> Pseudouridine 5'-phosphate + H2O (R01055, EC 4.2.1.70). Catalysed by pseudouridylate synthase: MUO14_21130.
Uridine => UMP. UTP + Uridine <=> UDP + UMP (R00967). Catalysed by uridine kinase: udk.
Uridine => UMP. GTP + Uridine <=> GDP + UMP (R00968, EC 2.7.1.48). Catalysed by uridine kinase: udk.
Uridine => UMP. ITP + Uridine <=> IDP + UMP (R00970). Catalysed by uridine kinase: udk.
Uridine <=> Uracil. Uridine + Orthophosphate <=> Uracil + alpha-D-Ribose 1-phosphate (R01876, EC 2.4.2.2). Catalysed by pyrimidine-nucleoside phosphorylase: MUO14_01160.
Uridine => UMP. dGTP + Uridine <=> dGDP + UMP (R01880). Catalysed by uridine kinase: udk.
Uridine => UMP. dTTP + Uridine <=> dTDP + UMP (R02097). Catalysed by uridine kinase: udk.
Uridine => UMP. dCTP + Uridine <=> dCDP + UMP (R02327). Catalysed by uridine kinase: udk.
Uridine => UMP. dUTP + Uridine <=> dUDP + UMP (R02332). Catalysed by uridine kinase: udk.
dUMP => dUDP. ATP + dUMP <=> ADP + dUDP (R02098, EC 2.7.4.9). Catalysed by dTMP kinase: tmk.
dUMP => Deoxyuridine. dUMP + H2O <=> Deoxyuridine + Orthophosphate (R02102, EC 3.1.3.5). Catalysed by 5'-nucleotidase: MUO14_07305.
Deoxyuridine => dUMP. ATP + Deoxyuridine <=> ADP + dUMP (R02099, EC 2.7.1.21). Catalysed by thymidine kinase: MUO14_08610.
Deoxyuridine <=> Uracil. Deoxyuridine + Orthophosphate <=> Uracil + 2-Deoxy-D-ribose 1-phosphate (R02484, EC 2.4.2.2). Catalysed by pyrimidine-nucleoside phosphorylase: MUO14_01160.
dTMP => Thymidine. dTMP + H2O <=> Thymidine + Orthophosphate (R01569, EC 3.1.3.5). Catalysed by 5'-nucleotidase: MUO14_07305.
Thymidine => dTMP. ATP + Thymidine <=> ADP + dTMP (R01567, EC 2.7.1.21). Catalysed by thymidine kinase: MUO14_08610.
Thymidine <=> Thymine + 2-Deoxy-D-ribose 1-phosphate. Thymidine + Orthophosphate <=> Thymine + 2-Deoxy-D-ribose 1-phosphate (R01570, EC 2.4.2.2). Catalysed by pyrimidine-nucleoside phosphorylase: MUO14_01160.
dTTP => dTMP. dTTP + H2O <=> dTMP + Diphosphate (R11323, EC 3.6.1.-). Catalysed by nucleoside triphosphate pyrophosphatase: MUO14_02495.
UTP => UMP. UTP + H2O <=> UMP + Diphosphate (R00662, EC 3.6.1.-). Catalysed by nucleoside triphosphate pyrophosphatase: MUO14_02495.
CTP => CMP. CTP + H2O <=> CMP + Diphosphate (R00515, EC 3.6.1.-). Catalysed by nucleoside triphosphate pyrophosphatase: MUO14_02495.
Cytosine => Uracil. Cytosine + H2O <=> Uracil + Ammonia (R00974, EC 3.5.4.1). Catalysed by cytosine/creatinine deaminase: codA (MUO14_21145).
Cytosine <=> Cytidine. Cytidine + Orthophosphate <=> Cytosine + alpha-D-Ribose 1-phosphate (R02296, EC 2.4.2.2). Catalysed by pyrimidine-nucleoside phosphorylase: MUO14_01160.
Cytidine => CMP. ATP + Cytidine <=> ADP + CMP (R00513, EC 2.7.1.48). Catalysed by uridine kinase: udk.
CMP => Cytidine. CMP + H2O <=> Cytidine + Orthophosphate (R00511, EC 3.1.3.5). Catalysed by 5'-nucleotidase: MUO14_07305.
Cytidine => CMP. UTP + Cytidine <=> UDP + CMP (R00516). Catalysed by uridine kinase: udk.
CMP <=> CDP. ATP + CMP <=> ADP + CDP (R00512, EC 2.7.4.25). Catalysed by CMP/dCMP kinase: cmk (MUO14_00880).
dCMP => dUMP. dCMP + H2O <=> dUMP + Ammonia (R01663, EC 3.5.4.12). Catalysed by dCMP deaminase: MUO14_02045.
dCMP => Deoxycytidine. dCMP + H2O <=> Deoxycytidine + Orthophosphate (R01664, EC 3.1.3.5). Catalysed by 5'-nucleotidase: MUO14_07305.
Deoxycytidine => dCMP. ATP + Deoxycytidine <=> ADP + dCMP (R01666, EC 2.7.1.74). Catalysed by deoxyadenosine/deoxycytidine kinase: MUO14_11805.
dCMP <=> dCDP. ATP + dCMP <=> ADP + dCDP (R01665, EC 2.7.4.25). Catalysed by CMP/dCMP kinase: cmk.
2'-Deoxy-5-hydroxymethylcytidine-5'-diphosphate => 2'-Deoxy-5-hydroxymethylcytidine-5'-triphosphate. 2'-Deoxy-5-hydroxymethylcytidine-5'-diphosphate + ATP <=> 2'-Deoxy-5-hydroxymethylcytidine-5'-triphosphate + ADP (R00139, EC 2.7.4.6). Catalysed by nucleoside-diphosphate kinase: ndk.
Deoxycytidine => Deoxyuridine. Deoxycytidine + H2O <=> Deoxyuridine + Ammonia (R02485, EC 3.5.4.5). Catalysed by cytidine deaminase: MUO14_00605, MUO14_22445.
Cytidine => CMP. GTP + Cytidine <=> GDP + CMP (R00517, EC 2.7.1.48). Catalysed by uridine kinase: udk.
Cytidine => CMP. dATP + Cytidine <=> dADP + CMP (R01548). Catalysed by uridine kinase: udk.
Cytidine => Uridine. Cytidine + H2O <=> Uridine + Ammonia (R01878, EC 3.5.4.5). Catalysed by cytidine deaminase: MUO14_00605, MUO14_22445.
Cytidine => CMP. dGTP + Cytidine <=> dGDP + CMP (R02091). Catalysed by uridine kinase: udk.
Cytidine => CMP. dCTP + Cytidine <=> dCDP + CMP (R02371). Catalysed by uridine kinase: udk.
Cytidine => CMP. dUTP + Cytidine <=> dUDP + CMP (R02372). Catalysed by uridine kinase: udk.
5-Methylcytosine => Thymine. 5-Methylcytosine + H2O <=> Thymine + Ammonia (R01411, EC 3.5.4.1). Catalysed by cytosine/creatinine deaminase: codA.
2',3'-Cyclic UMP => 3'-UMP. 2',3'-Cyclic UMP + H2O <=> 3'-UMP (R03538, EC 3.1.4.16). Catalysed by 2',3'-cyclic-nucleotide 2'-phosphodiesterase / 3'-nucleotidase: MUO14_07300; 2',3'-cyclic-nucleotide 2'-phosphodiesterase: MUO14_23405.
3'-UMP => Uridine. 3'-UMP + H2O <=> Uridine + Orthophosphate (R01877, EC 3.1.3.6). Catalysed by 2',3'-cyclic-nucleotide 2'-phosphodiesterase / 3'-nucleotidase: MUO14_07300.
2',3'-Cyclic CMP => 3'-CMP. 2',3'-Cyclic CMP + H2O <=> 3'-CMP (R03929, EC 3.1.4.16). Catalysed by 2',3'-cyclic-nucleotide 2'-phosphodiesterase / 3'-nucleotidase: MUO14_07300; 2',3'-cyclic-nucleotide 2'-phosphodiesterase: MUO14_23405.
3'-CMP => Cytidine. 3'-CMP + H2O <=> Cytidine + Orthophosphate (R02370, EC 3.1.3.6). Catalysed by 2',3'-cyclic-nucleotide 2'-phosphodiesterase / 3'-nucleotidase: MUO14_07300.

[Modules complete in this genome]
Pyrimidine ribonucleotide biosynthesis, UMP => UDP/UTP,CDP/CTP (M00052)
Deoxyribonucleotide biosynthesis, ADP/GDP/CDP/UDP => dATP/dGTP/dCTP/dUTP (M00053)
